Glutathione metabolism in Pseudomonas sihuiensis

Class: Sulfur metabolism. Proteins placed by automatic annotation (unreviewed entries).

Member: gamma-glutamyltransferase (EC 2.3.2.2); glutathione gamma-glutamate hydrolase (EC 3.4.19.13). Genes: SAMN05216363_3429 (A0A1H2MH68)
  an N-terminal (5-L-glutamyl)-[peptide] + an alpha-amino acid = 5-L-glutamyl amino acid + an N-terminal L-alpha-aminoacyl-[peptide] [RHEA:23904]
  an S-substituted glutathione + H2O = an S-substituted L-cysteinylglycine + L-glutamate [RHEA:59468]
  glutathione + H2O = L-cysteinylglycine + L-glutamate [RHEA:28807]
